# Peptidoglycan biosynthesis - Selenomonas ruminantium subsp. lactilytica
KEGG pathway sri00550
Organism: Selenomonas ruminantium subsp. lactilytica (Prokaryotes > Bacteria > other Bacillota > Selenomonas)
The steps and any description are KEGG's general ones. This genome's genes are matched to them by orthology.
Class: Metabolism > Glycan biosynthesis and metabolism

Reactions:
- UDP-N-acetyl-alpha-D-glucosamine => UDP-N-acetyl-3-(1-carboxyvinyl)-D-glucosamine. Phosphoenolpyruvate + UDP-N-acetyl-alpha-D-glucosamine <=> UDP-N-acetyl-3-(1-carboxyvinyl)-D-glucosamine + Orthophosphate (R00660, EC 2.5.1.7). Catalysed by UDP-N-acetylglucosamine 1-carboxyvinyltransferase: murA (SELR_01630).
- UDP-N-acetyl-3-(1-carboxyvinyl)-D-glucosamine => UDP-N-acetylmuramate. UDP-N-acetylmuramate + NAD+ <=> UDP-N-acetyl-3-(1-carboxyvinyl)-D-glucosamine + NADH + H+ (R03191, EC 1.3.1.98). Catalysed by UDP-N-acetylmuramate dehydrogenase: murB (SELR_11940).
- UDP-N-acetylmuramate => UDP-N-acetylmuramoyl-L-alanine. ATP + UDP-N-acetylmuramate + L-Alanine <=> ADP + Orthophosphate + UDP-N-acetylmuramoyl-L-alanine (R03193, EC 6.3.2.8). Catalysed by UDP-N-acetylmuramate--alanine ligase: murC (SELR_04200).
- UDP-N-acetylmuramoyl-L-alanine => UDP-N-acetylmuramoyl-L-alanyl-D-glutamate. ATP + UDP-N-acetylmuramoyl-L-alanine + D-Glutamate <=> ADP + Orthophosphate + UDP-N-acetylmuramoyl-L-alanyl-D-glutamate (R02783, EC 6.3.2.9). Catalysed by UDP-N-acetylmuramoylalanine--D-glutamate ligase: murD (SELR_04180).
- UDP-N-acetylmuramoyl-L-alanyl-gamma-D-glutamyl-L-lysine + D-Alanyl-D-alanine => UDPMurNAc(oyl-L-Ala-D-gamma-Glu-L-Lys-D-Ala-D-Ala). ATP + UDP-N-acetylmuramoyl-L-alanyl-gamma-D-glutamyl-L-lysine + D-Alanyl-D-alanine <=> ADP + Orthophosphate + UDPMurNAc(oyl-L-Ala-D-gamma-Glu-L-Lys-D-Ala-D-Ala) (R04573, EC 6.3.2.10). Catalysed by UDP-N-acetylmuramoyl-tripeptide--D-alanyl-D-alanine ligase: murF (SELR_04160).
- UDPMurNAc(oyl-L-Ala-D-gamma-Glu-L-Lys-D-Ala-D-Ala) + di-trans,poly-cis-Undecaprenyl phosphate => MurAc(oyl-L-Ala-D-gamma-Glu-L-Lys-D-Ala-D-Ala)-diphospho-undecaprenol. UDPMurNAc(oyl-L-Ala-D-gamma-Glu-L-Lys-D-Ala-D-Ala) + di-trans,poly-cis-Undecaprenyl phosphate <=> UMP + MurAc(oyl-L-Ala-D-gamma-Glu-L-Lys-D-Ala-D-Ala)-diphospho-undecaprenol (R05629, EC 2.7.8.13). Catalysed by phospho-N-acetylmuramoyl-pentapeptide-transferase: mraY (SELR_04170).
- MurAc(oyl-L-Ala-D-gamma-Glu-L-Lys-D-Ala-D-Ala)-diphospho-undecaprenol => Undecaprenyl-diphospho-N-acetylmuramoyl-(N-acetylglucosamine)-L-alanyl-gamma-D-glutamyl-L-lysyl-D-alanyl-D-alanine. MurAc(oyl-L-Ala-D-gamma-Glu-L-Lys-D-Ala-D-Ala)-diphospho-undecaprenol + UDP-N-acetyl-alpha-D-glucosamine <=> Undecaprenyl-diphospho-N-acetylmuramoyl-(N-acetylglucosamine)-L-alanyl-gamma-D-glutamyl-L-lysyl-D-alanyl-D-alanine + UDP (R05662, EC 2.4.1.227). Catalysed by UDP-N-acetylglucosamine--N-acetylmuramyl-(pentapeptide) pyrophosphoryl-undecaprenol N-acetylglucosamine transferase: murG (SELR_04190).
- UDP-N-acetylmuramoyl-L-alanyl-D-glutamate => UDP-N-acetylmuramoyl-L-alanyl-gamma-D-glutamyl-meso-2,6-diaminopimelate. ATP + UDP-N-acetylmuramoyl-L-alanyl-D-glutamate + meso-2,6-Diaminoheptanedioate <=> ADP + Orthophosphate + UDP-N-acetylmuramoyl-L-alanyl-gamma-D-glutamyl-meso-2,6-diaminopimelate (R02788, EC 6.3.2.13). Catalysed by UDP-N-acetylmuramoyl-L-alanyl-D-glutamate--2,6-diaminopimelate ligase: murE (SELR_04150).
- UDP-N-acetylmuramoyl-L-alanyl-gamma-D-glutamyl-meso-2,6-diaminopimelate + D-Alanyl-D-alanine => UDP-N-acetylmuramoyl-L-alanyl-D-glutamyl-6-carboxy-L-lysyl-D-alanyl-D-alanine. ATP + UDP-N-acetylmuramoyl-L-alanyl-gamma-D-glutamyl-meso-2,6-diaminopimelate + D-Alanyl-D-alanine <=> ADP + Orthophosphate + UDP-N-acetylmuramoyl-L-alanyl-D-glutamyl-6-carboxy-L-lysyl-D-alanyl-D-alanine (R04617, EC 6.3.2.10). Catalysed by UDP-N-acetylmuramoyl-tripeptide--D-alanyl-D-alanine ligase: murF.
- UDP-N-acetylmuramoyl-L-alanyl-D-glutamyl-6-carboxy-L-lysyl-D-alanyl-D-alanine + di-trans,poly-cis-Undecaprenyl phosphate => Undecaprenyl-diphospho-N-acetylmuramoyl-L-alanyl-D-glutamyl-meso-2,6-diaminopimeloyl-D-alanyl-D-alanine. UDP-N-acetylmuramoyl-L-alanyl-D-glutamyl-6-carboxy-L-lysyl-D-alanyl-D-alanine + di-trans,poly-cis-Undecaprenyl phosphate <=> UMP + Undecaprenyl-diphospho-N-acetylmuramoyl-L-alanyl-D-glutamyl-meso-2,6-diaminopimeloyl-D-alanyl-D-alanine (R05630, EC 2.7.8.13). Catalysed by phospho-N-acetylmuramoyl-pentapeptide-transferase: mraY.
- Undecaprenyl-diphospho-N-acetylmuramoyl-L-alanyl-D-glutamyl-meso-2,6-diaminopimeloyl-D-alanyl-D-alanine => Undecaprenyl-diphospho-N-acetylmuramoyl-(N-acetylglucosamine)-L-alanyl-D-glutamyl-meso-2,6-diaminopimeloyl-D-alanyl-D-alanine. Undecaprenyl-diphospho-N-acetylmuramoyl-L-alanyl-D-glutamyl-meso-2,6-diaminopimeloyl-D-alanyl-D-alanine + UDP-N-acetyl-alpha-D-glucosamine <=> Undecaprenyl-diphospho-N-acetylmuramoyl-(N-acetylglucosamine)-L-alanyl-D-glutamyl-meso-2,6-diaminopimeloyl-D-alanyl-D-alanine + UDP (R05032, EC 2.4.1.227). Catalysed by UDP-N-acetylglucosamine--N-acetylmuramyl-(pentapeptide) pyrophosphoryl-undecaprenol N-acetylglucosamine transferase: murG.
- UDP-N-acetyl-3-(1-carboxyvinyl)-D-glucosamine => UDP-N-acetylmuramate. UDP-N-acetylmuramate + NADP+ <=> UDP-N-acetyl-3-(1-carboxyvinyl)-D-glucosamine + NADPH + H+ (R03192, EC 1.3.1.98). Catalysed by UDP-N-acetylmuramate dehydrogenase: murB.
- D-Alanine <=> D-Alanyl-D-alanine. ATP + 2 D-Alanine <=> ADP + Orthophosphate + D-Alanyl-D-alanine (R01150, EC 6.3.2.4). Catalysed by D-alanine-D-alanine ligase: ddl (SELR_04210).
- trans,trans-Farnesyl diphosphate => di-trans,poly-cis-Undecaprenyl diphosphate. trans,trans-Farnesyl diphosphate + 8 Isopentenyl diphosphate <=> di-trans,poly-cis-Undecaprenyl diphosphate + 8 Diphosphate (R06447, EC 2.5.1.31). Catalysed by undecaprenyl diphosphate synthase: uppS (SELR_06020).
- di-trans,poly-cis-Undecaprenyl diphosphate => di-trans,poly-cis-Undecaprenyl phosphate. di-trans,poly-cis-Undecaprenyl diphosphate + H2O <=> di-trans,poly-cis-Undecaprenyl phosphate + Orthophosphate (R05627, EC 3.6.1.27). Catalysed by undecaprenyl-diphosphatase: uppP (SELR_21390).

Other genes on the map:
- SELR_19680: putative penicillin-binding protein I A [K05366; EC 2.4.99.28, 3.4.16.4]
- pbpA (SELR_24010): putative peptidoglycan glycosyltransferase [K05515; EC 3.4.16.4]
- ftsI (SELR_01290): putative peptidoglycan synthetase [K08384]
- SELR_17560: putative penicillin-binding protein [K05364]
- SELR_19440: putative serine-type D-Ala-D-Ala carboxypeptidase [K07258; EC 3.4.16.4]
- dacF (SELR_16050): putative D-alanyl-D-alanine carboxypeptidase [K07258; EC 3.4.16.4]
- SELR_15220: putative D-alanyl-D-alanine carboxypeptidase [K07260; EC 3.4.17.14]
